Menaquinone biosynthesis in Circaetus pectoralis

Class: Quinol/quinone metabolism. Proteins placed by automatic annotation (unreviewed entries).

Member: 4-hydroxybenzoate polyprenyltransferase (EC 2.5.1.39). Genes: Ubiad1 (CIRPEC_R13580, A0A7L3ZQH8)
  menadiol + (2E,6E,10E)-geranylgeranyl diphosphate = menaquinol-4 + diphosphate [RHEA:74083]
  all-trans-decaprenyl diphosphate + 4-hydroxybenzoate = 4-hydroxy-3-(all-trans-decaprenyl)benzoate + diphosphate [RHEA:44564]
